Lysine degradation - Pomacea canaliculata (golden apple snail)
KEGG pathway pcan00310
Organism: Pomacea canaliculata (golden apple snail) (Eukaryotes > Animals > other Protostomes > Mollusks)
Projected from a reference pathway through KEGG orthologs, so not all of it need apply to this organism.
Class: Metabolism > Amino acid metabolism

[Lysine degradation, lysine => saccharopine => acetoacetyl-CoA (module M00032, complete in this genome)]
Step 1: L-Lysine => N6-(L-1,3-Dicarboxypropyl)-L-lysine. N6-(L-1,3-Dicarboxypropyl)-L-lysine + NADP+ + H2O <=> L-Lysine + 2-Oxoglutarate + NADPH + H+ (R00716, EC 1.5.1.8). Catalysed by alpha-aminoadipic semialdehyde synthase: 112571884.
Step 2: N6-(L-1,3-Dicarboxypropyl)-L-lysine <=> L-2-Aminoadipate 6-semialdehyde. N6-(L-1,3-Dicarboxypropyl)-L-lysine + NAD+ + H2O <=> L-Glutamate + L-2-Aminoadipate 6-semialdehyde + NADH + H+ (R02313, EC 1.5.1.9). Catalysed by alpha-aminoadipic semialdehyde synthase: 112571884.
Step 3: L-2-Aminoadipate 6-semialdehyde => L-2-Aminoadipate. L-2-Aminoadipate 6-semialdehyde + NAD+ + H2O <=> L-2-Aminoadipate + NADH + H+ (R03102, EC 1.2.1.31). Catalysed by aldehyde dehydrogenase family 7 member A1: 112553791. Alternatively: L-2-Aminoadipate 6-semialdehyde + NADP+ + H2O <=> L-2-Aminoadipate + NADPH + H+ (R03103, EC 1.2.1.31). Catalysed by aldehyde dehydrogenase family 7 member A1: 112553791.
Step 4: L-2-Aminoadipate <=> 2-Oxoadipate. L-2-Aminoadipate + 2-Oxoglutarate <=> 2-Oxoadipate + L-Glutamate (R01939, EC 2.6.1.39). Catalysed by kynurenine/2-aminoadipate aminotransferase: 112573243, 112574088.
Step 5: 2-Oxoadipate + Enzyme N6-(lipoyl)lysine => [Dihydrolipoyllysine-residue succinyltransferase] S-glutaryldihydrolipoyllysine. 2-Oxoadipate + Enzyme N6-(lipoyl)lysine <=> [Dihydrolipoyllysine-residue succinyltransferase] S-glutaryldihydrolipoyllysine + CO2 (R01940, EC 1.2.4.-). Catalysed by 2-oxoadipate dehydrogenase E1 component: 112570201. Alternatively: 2-Oxoadipate + Thiamin diphosphate <=> 4-Carboxy-1-hydroxybutyryl-ThPP + CO2 (R13166, EC 1.2.4.-). Catalysed by 2-oxoadipate dehydrogenase E1 component: 112570201. Then: 4-Carboxy-1-hydroxybutyryl-ThPP + Enzyme N6-(lipoyl)lysine <=> [Dihydrolipoyllysine-residue succinyltransferase] S-glutaryldihydrolipoyllysine + Thiamin diphosphate (R13167, EC 1.2.4.-). Catalysed by 2-oxoadipate dehydrogenase E1 component: 112570201.
Step 6: [Dihydrolipoyllysine-residue succinyltransferase] S-glutaryldihydrolipoyllysine => Glutaryl-CoA. Glutaryl-CoA + Enzyme N6-(dihydrolipoyl)lysine <=> CoA + [Dihydrolipoyllysine-residue succinyltransferase] S-glutaryldihydrolipoyllysine (R02571, EC 2.3.1.61). Catalysed by 2-oxoglutarate dehydrogenase E2 component (dihydrolipoamide succinyltransferase): 112570026.
  Alternative to steps 5-6: 2-Oxoadipate => Glutaryl-CoA. 2-Oxoadipate + CoA + NAD+ <=> Glutaryl-CoA + CO2 + NADH + H+ (R01933, EC 1.2.1.-). Catalysed by dihydrolipoyl dehydrogenase: 112571605; 2-oxoglutarate dehydrogenase E2 component (dihydrolipoamide succinyltransferase): 112570026; 2-oxoadipate dehydrogenase E1 component: 112570201.
Step 7: New starting compound: Enzyme N6-(dihydrolipoyl)lysine => Enzyme N6-(lipoyl)lysine. Enzyme N6-(dihydrolipoyl)lysine + NAD+ <=> Enzyme N6-(lipoyl)lysine + NADH + H+ (R07618, EC 1.8.1.4). Catalysed by dihydrolipoyl dehydrogenase: 112571605.
Step 8: From the product of step 6: Glutaryl-CoA => Crotonoyl-CoA. Glutaryl-CoA + Electron-transferring flavoprotein <=> Crotonoyl-CoA + Reduced electron-transferring flavoprotein + CO2 (R02488, EC 1.3.8.6). Catalysed by glutaryl-CoA dehydrogenase: 112573850.
Step 9: Crotonoyl-CoA => (S)-3-Hydroxybutanoyl-CoA. (S)-3-Hydroxybutanoyl-CoA <=> Crotonoyl-CoA + H2O (R03026, EC 4.2.1.17). Catalysed by enoyl-CoA hydratase: 112570641; enoyl-CoA hydratase / 3-hydroxyacyl-CoA dehydrogenase / 3,2-trans-enoyl-CoA isomerase: 112564830; enoyl-CoA hydratase / long-chain 3-hydroxyacyl-CoA dehydrogenase: 112574360.
Step 10: (S)-3-Hydroxybutanoyl-CoA <=> Acetoacetyl-CoA. (S)-3-Hydroxybutanoyl-CoA + NAD+ <=> Acetoacetyl-CoA + NADH + H+ (R01975, EC 1.1.1.35). Catalysed by 3-hydroxyacyl-CoA dehydrogenase: 112569773; enoyl-CoA hydratase / 3-hydroxyacyl-CoA dehydrogenase / 3,2-trans-enoyl-CoA isomerase: 112564830.

[Further reactions]
  Acetoacetyl-CoA => Acetyl-CoA. 2 Acetyl-CoA <=> CoA + Acetoacetyl-CoA (R00238, EC 2.3.1.9). Catalysed by acetyl-CoA C-acetyltransferase: 112565763, 112566180.
  L-Pipecolate => (S)-2,3,4,5-Tetrahydropyridine-2-carboxylate. L-Pipecolate + Oxygen <=> (S)-2,3,4,5-Tetrahydropyridine-2-carboxylate + Hydrogen peroxide (R02204, EC 1.5.3.7). Catalysed by sarcosine oxidase / L-pipecolate oxidase: 112563272.
  Procollagen 5-hydroxy-L-lysine => 5-(D-Galactosyloxy)-L-lysine-procollagen. UDP-alpha-D-galactose + Procollagen 5-hydroxy-L-lysine <=> UDP + 5-(D-Galactosyloxy)-L-lysine-procollagen (R03380, EC 2.4.1.50). Catalysed by collagen beta-1,O-galactosyltransferase: 112575220.
  L-Hydroxylysine => 5-Phosphooxy-L-lysine. GTP + L-Hydroxylysine <=> GDP + 5-Phosphooxy-L-lysine (R03378, EC 2.7.1.81). Catalysed by hydroxylysine kinase: 112567105, 112573837, 112576306.
  Protein lysine => Protein N6-methyl-L-lysine. Protein lysine + S-Adenosyl-L-methionine <=> Protein N6-methyl-L-lysine + S-Adenosyl-L-homocysteine (R03875, EC 2.1.1.354, 2.1.1.355, 2.1.1.356, 2.1.1.357, 2.1.1.360, 2.1.1.361, 2.1.1.367, 2.1.1.60). Catalysed by [histone H3]-lysine9 N-methyltransferase (ecotropic virus integration site 1 protein): 112555872; [histone H3]-lysine4 N-trimethyltransferase ASH1L: 112553748; [histone H3]-lysine4 N-trimethyltransferase MLL3: 112558293, 112558303; [histone H3]-lysine4 N-trimethyltransferase MLL5: 112571801; [histone H3]-lysine9 N-trimethyltransferase SUV39H: 112571751; [histone H3]-lysine9 N-trimethyltransferase EHMT: 112575399; [histone H3]-lysine4 N-trimethyltransferase SETD1: 112561436; [histone H3]-lysine4/36 N-trimethyltransferase SMYD: 112576224; [histone H3]-lysine79 N-trimethyltransferase: 112573676; [histone H4]-lysine20 N-methyltransferase SETD8: 112562936; [histone H3]-lysine27 N-trimethyltransferase EZH2: 112556350; [histone H3]-lysine36 N-dimethyltransferase SETMAR: 112571935; calmodulin-lysine N-methyltransferase: 112571102.
  Protein N6-methyl-L-lysine => Protein N6,N6-dimethyl-L-lysine. S-Adenosyl-L-methionine + Protein N6-methyl-L-lysine <=> S-Adenosyl-L-homocysteine + Protein N6,N6-dimethyl-L-lysine (R04866, EC 2.1.1.354, 2.1.1.355, 2.1.1.356, 2.1.1.357, 2.1.1.360, 2.1.1.362, 2.1.1.60). Catalysed by [histone H3]-lysine4 N-trimethyltransferase ASH1L: 112553748; [histone H3]-lysine4 N-trimethyltransferase MLL3: 112558293, 112558303; [histone H3]-lysine4 N-trimethyltransferase MLL5: 112571801; [histone H3]-lysine9 N-trimethyltransferase SUV39H: 112571751; [histone H3]-lysine9 N-trimethyltransferase EHMT: 112575399; [histone H3]-lysine4 N-trimethyltransferase SETD1: 112561436; [histone H3]-lysine4/36 N-trimethyltransferase SMYD: 112576224; [histone H3]-lysine79 N-trimethyltransferase: 112573676; [histone H4]-N-methyl-L-lysine20 N-methyltransferase: 112560425; [histone H3]-lysine27 N-trimethyltransferase EZH2: 112556350; [histone H3]-lysine36 N-dimethyltransferase SETMAR: 112571935; calmodulin-lysine N-methyltransferase: 112571102.
  Protein N6,N6-dimethyl-L-lysine => Protein N6,N6,N6-trimethyl-L-lysine. S-Adenosyl-L-methionine + Protein N6,N6-dimethyl-L-lysine <=> S-Adenosyl-L-homocysteine + Protein N6,N6,N6-trimethyl-L-lysine (R04867, EC 2.1.1.354, 2.1.1.355, 2.1.1.356, 2.1.1.360, 2.1.1.366, 2.1.1.60). Catalysed by [histone H3]-lysine4 N-trimethyltransferase ASH1L: 112553748; [histone H3]-lysine4 N-trimethyltransferase MLL3: 112558293, 112558303; [histone H3]-lysine4 N-trimethyltransferase MLL5: 112571801; [histone H3]-lysine9 N-trimethyltransferase SUV39H: 112571751; [histone H3]-lysine9 N-trimethyltransferase EHMT: 112575399; [histone H3]-N6,N6-dimethyl-lysine9 N-methyltransferase: 112559730; [histone H3]-lysine4 N-trimethyltransferase SETD1: 112561436; [histone H3]-lysine4/36 N-trimethyltransferase SMYD: 112576224; [histone H3]-lysine79 N-trimethyltransferase: 112573676; [histone H3]-lysine27 N-trimethyltransferase EZH2: 112556350; calmodulin-lysine N-methyltransferase: 112571102.
  N6,N6,N6-Trimethyl-L-lysine => (3S)-3-Hydroxy-N6,N6,N6-trimethyl-L-lysine. N6,N6,N6-Trimethyl-L-lysine + 2-Oxoglutarate + Oxygen <=> (3S)-3-Hydroxy-N6,N6,N6-trimethyl-L-lysine + Succinate + CO2 (R03451, EC 1.14.11.8). Catalysed by trimethyllysine dioxygenase: 112555638.
  4-Trimethylammoniobutanal => 4-Trimethylammoniobutanoate. 4-Trimethylammoniobutanal + NAD+ + H2O <=> 4-Trimethylammoniobutanoate + NADH + H+ (R03283, EC 1.2.1.3, 1.2.1.47). Catalysed by aldehyde dehydrogenase (NAD+): 112566866, 112554276; aldehyde dehydrogenase family 9 member A1: 112564937; aldehyde dehydrogenase family 7 member A1: 112553791.

[Modules complete in this genome]
  Lysine degradation, lysine => saccharopine => acetoacetyl-CoA (M00032)
